Pathway: Acarbose and validamycin biosynthesis - Oceanicaulis alexandrii
KEGG pathway oax00525
Organism: Oceanicaulis alexandrii (Prokaryotes > Bacteria > Alphaproteobacteria > Oceanicaulis)
Derived from the reference map by orthology, which does not show that the pathway is active here.
Only part of this genome's gene assignments is listed here.
Class: Metabolism > Biosynthesis of other secondary metabolites

Reactions
- D-Glucose 1-phosphate => dTDP-glucose. dTTP + D-Glucose 1-phosphate <=> Diphosphate + dTDP-glucose (R02328, EC 2.7.7.24). Catalysed by glucose-1-phosphate thymidylyltransferase: rfbA (ABWI01_10885).
- dTDP-glucose => dTDP-4-oxo-6-deoxy-D-glucose. dTDP-glucose <=> dTDP-4-oxo-6-deoxy-D-glucose + H2O (R06513, EC 4.2.1.46). Catalysed by dTDP-glucose 4,6-dehydratase: rfbB (ABWI01_10895).
